Starch and sucrose metabolism - Macrotis lagotis (bilby)
KEGG pathway mlao00500
Organism: Macrotis lagotis (bilby) (Eukaryotes > Animals > Mammals > other Metatheria)
Projected from a reference pathway through KEGG orthologs, so not all of it need apply to this organism.
Only part of this genome's gene assignments is listed here.
Class: Metabolism > Carbohydrate metabolism

## Glycogen biosynthesis, glucose-1P => glycogen/starch (module M00854, complete in this genome)
Step 1: D-Glucose 1-phosphate => UDP-glucose. UTP + D-Glucose 1-phosphate <=> Diphosphate + UDP-glucose (R00289, EC 2.7.7.9). Catalysed by UTP--glucose-1-phosphate uridylyltransferase: UGP2 (141502430).
Step 2: UDP-glucose => Amylose. UDP-glucose + Amylose <=> UDP + Amylose (R00292, EC 2.4.1.11). Catalysed by glycogen synthase: GYS2 (141493234), GYS1 (141509887); glycogenin: GYG1 (141490815), GYG2 (141506667).
Step 3: From the substrate of step 1: D-Glucose 1-phosphate => ADP-glucose. Reaction R00948.
Step 4: ADP-glucose => Amylose. Reaction R02421.
Step 5: Amylose <=> Starch (R02110, EC 2.4.1.18). Catalysed by 1,4-alpha-glucan branching enzyme: GBE1 (141491392).

## Glycogen degradation, glycogen => glucose-6P (module M00855, complete in this genome)
Step 1: Starch => D-Glucose 1-phosphate. Starch + Orthophosphate <=> Amylose + D-Glucose 1-phosphate (R02111, EC 2.4.1.1). Catalysed by glycogen phosphorylase: PYGB (141504350), PYGL (141506580), PYGM (141518817); glycogen debranching enzyme: AGL (141488286).
Step 2: D-Glucose 1-phosphate <=> D-Glucose 6-phosphate (R08639, EC 5.4.2.2). Catalysed by phosphoglucomutase: 141503278, PGM1 (141512376).

## Further reactions
D-Glucose => D-Glucose 6-phosphate. ATP + D-Glucose <=> ADP + D-Glucose 6-phosphate (R00299, EC 2.7.1.1, 2.7.1.2). Catalysed by hexokinase: HK2 (141503241), HKDC1 (141520682), HK1 (141520683); glucokinase: GCK (141515594).
D-Glucose 6-phosphate => D-Glucose. D-Glucose 6-phosphate + H2O <=> D-Glucose + Orthophosphate (R00303, EC 3.1.3.9). Catalysed by glucose-6-phosphatase: G6PC1 (141513713), G6PC3 (141513940), G6PC2 (141523378).
alpha,alpha-Trehalose => D-Glucose. alpha,alpha-Trehalose + H2O <=> 2 D-Glucose (R00010, EC 3.2.1.28). Catalysed by alpha,alpha-trehalase: TREH (141507500).
D-Glucose 6-phosphate <=> D-Fructose 6-phosphate (R00771, EC 5.3.1.9). Catalysed by glucose-6-phosphate isomerase: GPI (141505575).
D-Glucose 1-phosphate => alpha-D-Glucose 1,6-bisphosphate. 3-Phospho-D-glyceroyl phosphate + D-Glucose 1-phosphate <=> 3-Phospho-D-glycerate + alpha-D-Glucose 1,6-bisphosphate (R01660, EC 2.7.1.106). Catalysed by glucose-1,6-bisphosphate synthase: PGM2L1 (141508341).
Cellobiose => D-Glucose. Cellobiose + H2O <=> 2 D-Glucose (R00306, EC 3.2.1.21). Catalysed by beta-glucosidase: 141518046.
Cellodextrin => Cellobiose + D-Glucose. Cellodextrin + (n-2) H2O <=> (n-2) D-Glucose + Cellobiose (R02887, EC 3.2.1.21). Catalysed by beta-glucosidase: 141518046.
Starch <=> Dextrin + Maltose (R02112, EC 3.2.1.1). Catalysed by alpha-amylase: 141488313.
Maltose => D-Glucose. Maltose + H2O <=> 2 D-Glucose (R00028, EC 3.2.1.20). Catalysed by lysosomal alpha-glucosidase: 141514291; neutral alpha-glucosidase C: 141522081.
Dextrin => D-Glucose. Dextrin + H2O <=> D-Glucose + Dextrin (R01791, EC 3.2.1.10). Catalysed by sucrase-isomaltase: SI (141491597).
Maltodextrin => Maltose. Maltodextrin + H2O <=> Maltose (R11262, EC 3.2.1.1). Catalysed by alpha-amylase: 141488313.
UDP-glucose => D-Glucose 1-phosphate. UDP-glucose + H2O <=> UMP + D-Glucose 1-phosphate (R00287, EC 3.6.1.9). Catalysed by ectonucleotide pyrophosphatase/phosphodiesterase family member 1/3: ENPP3 (141487960), ENPP1 (141487963).
Sucrose => D-Glucose + D-Fructose. Sucrose + H2O <=> D-Fructose + D-Glucose (R00801, EC 3.2.1.10, 3.2.1.20, 3.2.1.48). Catalysed by sucrase-isomaltase: SI; lysosomal alpha-glucosidase: 141514291; neutral alpha-glucosidase C: 141522081.
D-Fructose => D-Fructose 6-phosphate. ATP + D-Fructose <=> ADP + D-Fructose 6-phosphate (R00760, EC 2.7.1.1). Catalysed by hexokinase: HK2, HKDC1, HK1.
Isomaltose => D-Glucose. Isomaltose + H2O <=> alpha-D-Glucose + D-Glucose (R01718, EC 3.2.1.10). Catalysed by sucrase-isomaltase: SI.
beta-D-Glucoside => D-Glucose. beta-D-Glucoside + H2O <=> D-Glucose + ROH (R03527, EC 3.2.1.21). Catalysed by beta-glucosidase: 141518046.

## Other genes on the map
PGM2 (141518017): phosphoglucomutase / phosphopentomutase [K15779; EC 5.4.2.2, 5.4.2.7]

## Modules complete in this genome
Glycogen degradation, glycogen => glucose-6P (M00855)
Glycogen biosynthesis, glucose-1P => glycogen/starch (M00854)
